A KEGG organism pathway
Organism: Thiolapillus brandeum (Prokaryotes > Bacteria > other Gammaproteobacteria > Thiolapillus)
The steps and any description are KEGG's general ones. This genome's genes are matched to them by orthology.

[Reactions]
  Propenoyl-CoA <=> 3-Hydroxypropionyl-CoA. 3-Hydroxypropionyl-CoA <=> Propenoyl-CoA + H2O (R03045, EC 4.2.1.17). Catalysed by 3-hydroxyacyl-CoA dehydrogenase / enoyl-CoA hydratase / 3-hydroxybutyryl-CoA epimerase: TBH_C1748.
  beta-Alanine => Pantothenate. ATP + (R)-Pantoate + beta-Alanine <=> AMP + Diphosphate + Pantothenate (R02473, EC 6.3.2.1). Catalysed by pantoate--beta-alanine ligase: TBH_C1265.

Name of this pathway: beta-Alanine metabolism - Thiolapillus brandeum
KEGG pathway tbn00410
Class: Metabolism > Metabolism of other amino acids
